Thhalv10001986m.g targets
Eutrema salsugineum, PlantRegMap

Method: promoter motif matches that lie in conserved elements or pass the FunTFBS conservation filter

Targets with a functional binding site (FunTFBS) (11):
Thhalv10005182m.g, Thhalv10023228m.g, Thhalv10013821m.g, Thhalv10014849m.g, Thhalv10027332m.g, Thhalv10028608m.g, Thhalv10019600m.g, Thhalv10017588m.g, Thhalv10007760m.g, Thhalv10020081m.g, Thhalv10004151m.g

Targets with a motif in a conserved element (207):
Thhalv10004585m.g, Thhalv10016011m.g, Thhalv10020363m.g, Thhalv10005955m.g, Thhalv10015874m.g, Thhalv10020136m.g, Thhalv10002038m.g, Thhalv10013140m.g, Thhalv10007851m.g, Thhalv10001308m.g, Thhalv10015642m.g, Thhalv10006001m.g, Thhalv10010904m.g, Thhalv10003733m.g, Thhalv10010115m.g, Thhalv10002707m.g, Thhalv10028336m.g, Thhalv10005757m.g, Thhalv10012737m.g, Thhalv10003227m.g, Thhalv10010144m.g, Thhalv10020256m.g, Thhalv10011453m.g, Thhalv10020580m.g, Thhalv10010301m.g,
Thhalv10013270m.g, Thhalv10009241m.g, Thhalv10022564m.g, Thhalv10004520m.g, Thhalv10023629m.g, Thhalv10019975m.g, Thhalv10022591m.g, Thhalv10022225m.g, Thhalv10023861m.g, Thhalv10015774m.g, Thhalv10028154m.g, Thhalv10004265m.g, Thhalv10001207m.g, Thhalv10006720m.g, Thhalv10021277m.g, Thhalv10028432m.g, Thhalv10001443m.g, Thhalv10001725m.g, Thhalv10023241m.g, Thhalv10025408m.g, Thhalv10023762m.g, Thhalv10012308m.g, Thhalv10026026m.g, Thhalv10006348m.g, Thhalv10019659m.g,
Thhalv10017863m.g, Thhalv10003659m.g, Thhalv10025828m.g, Thhalv10026564m.g, Thhalv10020895m.g, Thhalv10012597m.g, Thhalv10014094m.g, Thhalv10019318m.g, Thhalv10020244m.g, Thhalv10010020m.g, Thhalv10012501m.g, Thhalv10006641m.g, Thhalv10010489m.g, Thhalv10018189m.g, Thhalv10018378m.g, Thhalv10006510m.g, Thhalv10007206m.g, Thhalv10014658m.g, Thhalv10006635m.g, Thhalv10015056m.g, Thhalv10002300m.g, Thhalv10014213m.g, Thhalv10019046m.g, Thhalv10020233m.g, Thhalv10011726m.g,
Thhalv10023459m.g, Thhalv10005161m.g, Thhalv10015530m.g, Thhalv10012630m.g, Thhalv10004842m.g, Thhalv10019037m.g, Thhalv10027950m.g, Thhalv10010256m.g, Thhalv10016759m.g, Thhalv10013931m.g, Thhalv10013146m.g, Thhalv10011799m.g, Thhalv10002442m.g, Thhalv10017829m.g, Thhalv10001498m.g, Thhalv10024740m.g, Thhalv10022727m.g, Thhalv10027119m.g, Thhalv10012193m.g, Thhalv10003267m.g, Thhalv10002423m.g, Thhalv10012717m.g, Thhalv10008170m.g, Thhalv10005001m.g, Thhalv10011651m.g,
Thhalv10026295m.g, Thhalv10003763m.g, Thhalv10007809m.g, Thhalv10023276m.g, Thhalv10019269m.g, Thhalv10020590m.g, Thhalv10011057m.g, Thhalv10006266m.g, Thhalv10023514m.g, Thhalv10002900m.g, Thhalv10006192m.g, Thhalv10021608m.g, Thhalv10000798m.g, Thhalv10016937m.g, Thhalv10025943m.g, Thhalv10011855m.g, Thhalv10025013m.g, Thhalv10022302m.g, Thhalv10016421m.g, Thhalv10023945m.g, Thhalv10017421m.g, Thhalv10011521m.g, Thhalv10027819m.g, Thhalv10017739m.g, Thhalv10002001m.g,
Thhalv10000123m.g, Thhalv10024486m.g, Thhalv10002034m.g, Thhalv10011181m.g, Thhalv10024389m.g, Thhalv10021835m.g, Thhalv10015971m.g, Thhalv10023725m.g, Thhalv10008467m.g, Thhalv10008153m.g, Thhalv10028384m.g, Thhalv10007292m.g, Thhalv10016890m.g, Thhalv10016590m.g, Thhalv10008420m.g, Thhalv10019533m.g, Thhalv10019258m.g, Thhalv10019132m.g, Thhalv10008269m.g, Thhalv10007748m.g, Thhalv10018474m.g, Thhalv10013605m.g, Thhalv10016074m.g, Thhalv10025693m.g, Thhalv10016662m.g,
Thhalv10014906m.g, Thhalv10029130m.g, Thhalv10015123m.g, Thhalv10011098m.g, Thhalv10015120m.g, Thhalv10027595m.g, Thhalv10010677m.g, Thhalv10008596m.g, Thhalv10005005m.g, Thhalv10001040m.g, Thhalv10022158m.g, Thhalv10000905m.g, Thhalv10020966m.g, Thhalv10013221m.g, Thhalv10002175m.g, Thhalv10023395m.g, Thhalv10002247m.g, Thhalv10021301m.g, Thhalv10017363m.g, Thhalv10001212m.g, Thhalv10012885m.g, Thhalv10000093m.g, Thhalv10016128m.g, Thhalv10014026m.g, Thhalv10011668m.g,
Thhalv10023687m.g, Thhalv10012734m.g, Thhalv10002045m.g, Thhalv10024377m.g, Thhalv10020632m.g, Thhalv10009329m.g, Thhalv10021036m.g, Thhalv10008473m.g, Thhalv10019043m.g, Thhalv10019255m.g, Thhalv10007418m.g, Thhalv10004321m.g, Thhalv10016748m.g, Thhalv10005640m.g, Thhalv10023259m.g, Thhalv10020958m.g, Thhalv10024542m.g, Thhalv10016718m.g, Thhalv10018427m.g, Thhalv10028888m.g, Thhalv10013510m.g, Thhalv10022034m.g, Thhalv10019813m.g, Thhalv10013948m.g, Thhalv10004754m.g,
Thhalv10026090m.g, Thhalv10003883m.g, Thhalv10018444m.g, Thhalv10029490m.g, Thhalv10021866m.g, Thhalv10010808m.g, Thhalv10016221m.g
